AMP biosynthesis via de novo pathway in Paracoccus aminovorans

Class: Purine metabolism. Proteins placed by automatic annotation (unreviewed entries).

Sub-pathway: AMP from IMP
Step 1 of 2: adenylosuccinate synthase (EC 6.3.4.4). Genes: purA (SAMN04488021_12639, A0A1I3C0T1)
  IMP + L-aspartate + GTP = N(6)-(1,2-dicarboxyethyl)-AMP + GDP + phosphate + 2 H(+) [RHEA:15753]
Step 2 of 2: adenylosuccinate lyase (EC 4.3.2.2). Genes: SAMN04488021_101302 (A0A1I2XFM4)
  N(6)-(1,2-dicarboxyethyl)-AMP = fumarate + AMP [RHEA:16853]
  (2S)-2-[5-amino-1-(5-phospho-beta-D-ribosyl)imidazole-4-carboxamido]succinate = 5-amino-1-(5-phospho-beta-D-ribosyl)imidazole-4-carboxamide + fumarate [RHEA:23920]
